# Lipid metabolism > fatty acid biosynthesis > endoplasmic reticulum-localized fatty acid elongase (FAE) system > fatty acid elongation complex > condensing enzyme activities > 3-ketoacyl-CoA synthase (KCS)

Organism: Phyllostachys edulis
Source: MapMan bin assignment (PLAZA 5.0)

Genes assigned to this bin (69):
- PH02Gene01331
- PH02Gene03898
- PH02Gene04189
- PH02Gene04224
- PH02Gene04838
- PH02Gene05276
- PH02Gene05290
- PH02Gene05291
- PH02Gene05292
- PH02Gene05294
- PH02Gene05497
- PH02Gene05867
- PH02Gene07184
- PH02Gene08111
- PH02Gene08522
- PH02Gene08523
- PH02Gene09171
- PH02Gene10988
- PH02Gene10989
- PH02Gene11241
- PH02Gene11749
- PH02Gene12112
- PH02Gene14140
- PH02Gene17883
- PH02Gene19062
- PH02Gene19184
- PH02Gene20318
- PH02Gene21017
- PH02Gene21033
- PH02Gene23083
- PH02Gene23085
- PH02Gene24324
- PH02Gene24901
- PH02Gene24913
- PH02Gene25244
- PH02Gene25383
- PH02Gene25435
- PH02Gene25671
- PH02Gene27712
- PH02Gene30023
- PH02Gene33189
- PH02Gene34251
- PH02Gene34829
- PH02Gene36277
- PH02Gene36499
- PH02Gene38419
- PH02Gene40857
- PH02Gene40895
- PH02Gene40996
- PH02Gene41917
- PH02Gene43454
- PH02Gene43832
- PH02Gene43835
- PH02Gene44899
- PH02Gene45095
- PH02Gene45096
- PH02Gene45654
- PH02Gene45859
- PH02Gene45959
- PH02Gene45964
- PH02Gene46600
- PH02Gene46611
- PH02Gene46903
- PH02Gene48301
- PH02Gene49709
- PH02Gene49935
- PH02Gene49970
- PH02Gene50930
- PH02Gene50954

Identifier: 5.1.6.1.4.1
Parent bin: Lipid metabolism > fatty acid biosynthesis > endoplasmic reticulum-localized fatty acid elongase (FAE) system > fatty acid elongation complex > condensing enzyme activities
